Lysine metabolism in Staphylococcus xylosus ERR2221122
Subsystem of AGORA2 Staphylococcus xylosus ERR2221122, a genome-scale metabolic model of Staphylococcus xylosus ERR2221122, version 2.01. It holds 9 reactions and 6 genes.

reaction | equation | compartment | EC | gene rule | PMID
Acetyl-L,L-diaminopimelate aminotransferase | 2-Oxoglutarate + N6-Acetyl-LL-2,6-diaminoheptanedioate <-> N Acetyl L 2 amino 6 oxopimelate + L-glutamate | cytosol | 2.6.1.- | ERR2221122.contigs.RAST.CDS.755 | -
succinyldiaminopimelate transaminase | 2-Oxoglutarate + N-Succinyl-LL-2,6-diaminoheptanedioate <-> L-glutamate + N-Succinyl-2-L-amino-6-oxoheptanedioate | cytosol | 2.6.1.17 | ERR2221122.contigs.RAST.CDS.875 | -
N-acetyl-L,L-diaminopimelate deacetylase irreversible | H2O + N6-Acetyl-LL-2,6-diaminoheptanedioate -> LL-2,6-Diaminoheptanedioate + Acetate | cytosol | - | ERR2221122.contigs.RAST.CDS.2316 | -
diaminopimelate epimerase | LL-2,6-Diaminoheptanedioate <-> meso-2,6-Diaminoheptanedioate | cytosol | 5.1.1.7 | ERR2221122.contigs.RAST.CDS.2315 | -
diaminopimelate decarboxylase | meso-2,6-Diaminoheptanedioate + H+ -> CO2 + L-lysine | cytosol | 4.1.1.20 | ERR2221122.contigs.RAST.CDS.2314 | -
lysine decarboxylase | H+ + L-lysine -> 1,5-Diaminopentane + CO2 | cytosol | 4.1.1.18 | ERR2221122.contigs.RAST.CDS.107 | -
dihydrodipicolinate synthase | L-Aspartate 4-semialdehyde + Pyruvate -> 2,3-Dihydrodipicolinate + 2 H2O + H+ | cytosol | 4.3.3.7 | - | -
Dihydrodipicolinate reductase (NADPH), reversible | 2,3-Dihydrodipicolinate + H+ + NADPH <-> NADP+ + 2,3,4,5-Tetrahydrodipicolinate | cytosol | 1.3.1.26 | - | -
L-2-Amino-6-oxopimelate conversion to 2,3,4,5-Tetrahydrodipicolinate (spontaneous) | L-2-Amino-6-oxopimelate -> H2O + H+ + 2,3,4,5-Tetrahydrodipicolinate | cytosol | - | - | -